# Campylobacter jejuni CJM1cam

Carbohydrate-active enzymes of this genome, by CAZy family (locus or protein name [GenBank protein]).
Taxonomy ID: 197
Lineage: cellular organisms; Bacteria; Pseudomonadati; Campylobacterota; Epsilonproteobacteria; Campylobacterales; Campylobacteraceae; Campylobacter
Glycoside Hydrolases (GH) in 3 proteins; GlycosylTransferases (GT) in 30 proteins; Carbohydrate Esterases (CE) in 1 proteins; Carbohydrate-Binding Modules (CBM) in 1 proteins

GH23
  CJM1cam_0815 (SlT) [ALK81416.1]
GH23+CBM50
  CJM1cam_0620 (MltD) [ALK81231.1]
GHnc
  CJM1cam_1473 [ALK82044.1]
GT2
  CJM1cam_1388 [ALK81960.1]
  CJM1cam_1113 [ALK81696.1]
  CJM1cam_1106 (PglI) [ALK81689.1]
  CJM1cam_1128 (WaaV) [ALK81711.1]
  CJM1cam_1387 (HyaD) [ALK81959.1]
  CJM1cam_1121 (KfoC) [ALK81704.1]
GT2+GT111+GT8
  CJM1cam_1382 [ALK81954.1]
GT4
  CJM1cam_1103 (PglA) [ALK81686.1]
  CJM1cam_1107 (Pglh_capM) [ALK81690.1]
  CJM1cam_1105 (PglJ) [ALK81688.1]
GT8
  CJM1cam_1381 [ALK81953.1]
GT9
  CJM1cam_1111 (WaaC) [ALK81694.1]
  CJM1cam_1129 (WaaF) [ALK81712.1]
GT19
  CJM1cam_0271 (LpxB) [ALK80900.1]
GT25
  CJM1cam_1125 [ALK81708.1]
GT28
  CJM1cam_1014 (MurG) [ALK81600.1]
GT30
  CJM1cam_0689 (WaaA) (fragment) [ALK81298.1]
  CJM1cam_0690 (KdtA) (fragment) [ALK81299.1]
GT51
  CJM1cam_0486 (PbpA) [ALK81100.1]
GT66
  CJM1cam_1104 (PglB) [ALK81687.1]
GT82
  CJM1cam_1124 (CgtA) [ALK81707.1]
GT107
  CJM1cam_1371 (KpsC) [ALK81943.1]
GT119
  CJM1cam_1262 (MrdB) [ALK81841.1]
  CJM1cam_1013 (FtsW) [ALK81599.1]
GTnc
  CJM1cam_1389 [ALK81961.1]
  CJM1cam_1469 [ALK82040.1]
  CJM1cam_1126 [ALK81709.1]
  CJM1cam_1284 (PseG) [ALK81861.1]
CE11
  CJM1cam_0131 (LpxC) [ALK80764.1]